# RNA processing > pre-RNA splicing > spliceosome assembly and disassembly

Organism: Arabidopsis thaliana
Source: MapMan bin assignment (MapMan store resource 532)

RNA processing > pre-RNA splicing > spliceosome assembly and disassembly > RNA helicase activities (11):
- EMB3011 (RNA helicase family protein)
- AT5G61140 (U5 small nuclear ribonucleoprotein helicase)
- emb1507 (U5 small nuclear ribonucleoprotein helicase)
- ESP3 (RNA helicase family protein)
- AT2G42270 (U5 small nuclear ribonucleoprotein helicase)
- AT4G16680 (P-loop containing nucleoside triphosphate hydrolases superfamily protein)
- AT3G09620 (P-loop containing nucleoside triphosphate hydrolases superfamily protein)
- MEE29 (helicase domain-containing protein)
- UAP56a (DEAD/DEAH box RNA helicase family protein)
- AT1G20920 (P-loop containing nucleoside triphosphate hydrolases superfamily protein)
- AT1G26370 (RNA helicase family protein)

RNA processing > pre-RNA splicing > spliceosome assembly and disassembly > assembly factor (GEMIN2) (2):
- AT1G54380 (spliceosome protein-like protein)
- AT2G42510 (survival motor neuron interacting protein)

RNA processing > pre-RNA splicing > spliceosome assembly and disassembly > Intron-Lariat Spliceosome (ILS) complex (6):
AT5G09210, ILP1, AT2G42330, AT3G62310, AT2G47250, STIPL1

Identifier: 16.1.5
Parent bin: RNA processing > pre-RNA splicing
Child terms with annotated genes: RNA processing > pre-RNA splicing > spliceosome assembly and disassembly > RNA helicase activities (11); RNA processing > pre-RNA splicing > spliceosome assembly and disassembly > assembly factor (GEMIN2) (2); RNA processing > pre-RNA splicing > spliceosome assembly and disassembly > Intron-Lariat Spliceosome (ILS) complex (6)
